# RNA processing > pre-mRNA splicing > U2-type-intron-specific major spliceosome > U4/U6 small nuclear ribonucleoprotein particle (snRNP) > protein factor (PRPF4)

Organism: Utricularia gibba
Source: MapMan bin assignment (PLAZA 5.0)

Genes assigned to this bin (2):
- unitig_44.g31550
- unitig_578.g16292

Identifier: 16.2.1.3.2
Parent bin: RNA processing > pre-mRNA splicing > U2-type-intron-specific major spliceosome > U4/U6 small nuclear ribonucleoprotein particle (snRNP)
